Pathway: D-Amino acid metabolism - Aminobacterium sp. MB27-C1
KEGG pathway amiz00470
Organism: Aminobacterium sp. MB27-C1 (Prokaryotes > Bacteria > Synergistota > Aminobacterium)
Genes are placed on KEGG's reference pathway by orthology. The organism may not use every step.
Class: Metabolism > Metabolism of other amino acids

Reactions:
- L-Arginine <=> D-Arginine (R00567, EC 5.1.1.10). Catalysed by amino-acid racemase: RBH88_07880.
- L-Alanine <=> D-Alanine (R00401, EC 5.1.1.1). Catalysed by alanine racemase: alr (RBH88_02910).
- D-Alanine => D-Alanyl-D-alanine. ATP + 2 D-Alanine <=> ADP + Orthophosphate + D-Alanyl-D-alanine (R01150, EC 6.3.2.4). Catalysed by D-alanine-D-alanine ligase: RBH88_02495, RBH88_09920, RBH88_09925.
- L-Aspartate <=> D-Aspartate (R00491, EC 5.1.1.13). Catalysed by aspartate racemase: RBH88_00945.
- L-Glutamine <=> D-Glutamine (R00579, EC 5.1.1.10). Catalysed by amino-acid racemase: RBH88_07880.
- D-Glutamine => D-Glutamate. D-Glutamine + H2O <=> D-Glutamate + Ammonia (R01579, EC 3.5.1.2). Catalysed by glutaminase: glsA (RBH88_08105); phosphoribosylformylglycinamidine synthase subunit PurQ / glutaminase: purQ (RBH88_04580).
- D-Glutamate => UDP-N-acetylmuramoyl-L-alanyl-D-glutamate. ATP + UDP-N-acetylmuramoyl-L-alanine + D-Glutamate <=> ADP + Orthophosphate + UDP-N-acetylmuramoyl-L-alanyl-D-glutamate (R02783, EC 6.3.2.9). Catalysed by UDP-N-acetylmuramoylalanine--D-glutamate ligase: murD (RBH88_05995).
- N-Acetyl-D-glutamate <=> N-Acetyl-L-glutamate (R13097, EC 5.1.1.25). Catalysed by L-Ala-D/L-Glu epimerase / N-acetyl-D-glutamate racemase: RBH88_09600.
- L-Serine <=> D-Serine (R00589, EC 5.1.1.10). Catalysed by amino-acid racemase: RBH88_07880.
- D-Serine <=> Pyruvate. D-Serine <=> Pyruvate + Ammonia (R00221, EC 4.3.1.18). Catalysed by D-serine dehydratase: RBH88_08825.
- L-Ornithine <=> D-Ornithine (R00672, EC 5.1.1.10, 5.1.1.12). Catalysed by ornithine racemase: RBH88_06495; amino-acid racemase: RBH88_07880.
- L-Cysteine <=> D-Cysteine (R00903, EC 5.1.1.10). Catalysed by amino-acid racemase: RBH88_07880.
- LL-2,6-Diaminoheptanedioate <=> meso-2,6-Diaminoheptanedioate (R02735, EC 5.1.1.7). Catalysed by diaminopimelate epimerase: dapF (RBH88_09725).
- meso-2,6-Diaminoheptanedioate => L-Lysine. meso-2,6-Diaminoheptanedioate <=> L-Lysine + CO2 (R00451, EC 4.1.1.20). Catalysed by diaminopimelate decarboxylase: lysA (RBH88_09740).
- L-Lysine <=> D-Lysine (R00460, EC 5.1.1.10). Catalysed by amino-acid racemase: RBH88_07880.
